# Secondary bile acid biosynthesis - Verrucosispora sp. NA02020
KEGG pathway ver00121
Organism: Verrucosispora sp. NA02020 (Prokaryotes > Bacteria > Actinomycetota > Micromonospora)
Derived from the reference map by orthology, which does not show that the pathway is active here.
Class: Metabolism > Lipid metabolism

The secondary bile acids are derived from the primary bile acids by the enzymatic action of intestinal bacteria through the process of deconjugation and dehydroxylation. The secondary bile acids in humans include deoxycholic acid and lithocholic acid, formed from the 7alpha-dehydroxylation of cholic acid and chenodeoxycholic acid, respectively.

## Genes
  HUT12_13430: AMP-binding protein [K15868; EC 6.2.1.7]
